Organism: Triticum dicoccoides
Source: MapMan bin assignment (PLAZA 5.0)

Genes assigned to this bin (2):
- TRIDC5BG075100
- TRIDC5AG069540

MapMan bin: Vesicle trafficking > ER export trafficking > vesicle tethering > TRAPP-I tethering complex > component TRAPPC4/TRS23
Identifier: 22.1.3.1.4
Parent bin: Vesicle trafficking > ER export trafficking > vesicle tethering > TRAPP-I tethering complex
